Ribosome biogenesis in eukaryotes - Allochromatium vinosum
KEGG pathway alv03008
Organism: Allochromatium vinosum (Prokaryotes > Bacteria > other Gammaproteobacteria > Allochromatium)
Derived from the reference map by orthology, which does not show that the pathway is active here.
Class: Genetic Information Processing > Translation

## Genes
Alvin_1718: ribonuclease III [K03685; EC 3.1.26.3]
Alvin_0889: Exonuclease RNase T and DNA polymerase III [K13288; EC 3.1.-.-]
Alvin_1011: RIO-like kinase [K07178; EC 2.7.11.1]
